Regulon: BnaA01g34550D targets
Species: Brassica napus
Database: PlantRegMap
Method: promoter motif matches that lie in conserved elements or pass the FunTFBS conservation filter

Targets with a functional binding site (FunTFBS) (18):
BnaA01g20270D, BnaA03g03170D, BnaA03g17530D, BnaA03g44890D, BnaA03g52530D, BnaA05g30820D, BnaA06g03590D, BnaA06g28530D, BnaA10g18160D, BnaA10g21020D, BnaC03g19760D, BnaC03g20960D, BnaC05g29950D, BNAC05G44020D, BnaC06g18730D, BnaC07g36890D, BnaC09g14630D, BnaC09g26770D
